Methylglyoxal degradation in Ramlibacter henchirensis

Class: Secondary metabolite metabolism. Proteins placed by automatic annotation (unreviewed entries).

Sub-pathway: (R)-lactate from methylglyoxal
Step 1 of 2: lactoylglutathione lyase (EC 4.4.1.5). Genes: gloA (EZ313_03175, A0A4Z0C5Q4), gloA (EZ313_06070, A0A4Z0C800)
  (R)-S-lactoylglutathione = methylglyoxal + glutathione [RHEA:19069]
Step 2 of 2: hydroxyacylglutathione hydrolase (EC 3.1.2.6). Genes: gloB (EZ313_22390, A0A4Z0BKI9)
  an S-(2-hydroxyacyl)glutathione + H2O = a 2-hydroxy carboxylate + glutathione + H(+) [RHEA:21864]
